Protein modification > lipidation > Cys-linked S-acylation
Davidia involucrata, MapMan bin assignment (PLAZA 5.0)

Identifier: 18.3.3
Parent bin: Protein modification > lipidation
Child terms with annotated genes: Protein modification > lipidation > Cys-linked S-acylation > protein S-acyltransferase (3)

Protein modification > lipidation > Cys-linked S-acylation > protein S-acyltransferase (3):
Dinv36450, Dinv41446, Dinv09496
